Os12g0566000
Organism: Oryza sativa Japonica Group

Ligands in cell-cell communication lists:
- Os11g0539200: listed by PlantPhoneDB; from orthologs